Multi-process regulation > circadian clock system > transcriptional CCA1 coregulator (CSU4)
Prasinoderma coloniale, MapMan bin assignment (PLAZA 5.0)

Identifier: 27.1.2
Parent bin: Multi-process regulation > circadian clock system

Genes assigned to this bin (1):
- PRCOL_00005389
